Gut microbiome atlas model msp_0780: Galactose metabolism
Organism: unclassified Lachnoclostridium (metagenomic species pangenome msp_0780)
11 reactions.
The model file names no subsystems; reactions are grouped by the subsystem or pathway that their identifiers have in BiGG, VMH, KEGG or MetaCyc, so a group may be only a fragment of its pathway.

1. UDPglucose 4-epimerase, EC 5.1.3.2
   UDP-glucose <-> UDP-galactose  (cytosol)

2. UDP-D-galactopyranose furanomutase, EC 5.4.99.9
   UDP-galactose <-> UDP-D-galacto-1,4-furanose  (cytosol)

3. UDPglucose:alpha-D-galactose-1-phosphate uridylyltransferase, EC 2.7.7.12
   UDP-glucose + D-Galactose 1-phosphate <-> UDP-galactose + Glucose-1-phosphate  (cytosol)

4. alpha-D-Glucoside glucohydrolase, EC 3.2.1.20, 3.2.1.26, 3.2.1.48
   H2O + Sucrose -> D-Glucose + D-Fructose  (cytosol)

5. ATP:D-galactose 1-phosphotransferase, EC 2.7.1.6
   ATP + Galactose -> ADP + D-Galactose 1-phosphate  (cytosol)

6. D-Galactonate hydro-lyase, EC 4.2.1.6
   D-Galactonate -> H2O + 2-Dehydro-3-deoxy-D-galactonate  (cytosol)

7. ATP:D-tagatose-6-phosphate 1-phosphotransferase, EC 2.7.1.11, 2.7.1.144, 2.7.1.145, 2.7.1.56
   ATP + D-Tagatose 6-phosphate -> ADP + D-Tagatose 1,6-biphosphate  (cytosol)

8. ITP:D-Tagatose 6-phosphate 1-phosphotransferase, EC 2.7.1.11
   ITP + D-Tagatose 6-phosphate <-> IDP + D-Tagatose 1,6-biphosphate  (cytosol)

9. CTP:D-Tagatose 6-phosphate 1-phosphotransferase, EC 2.7.1.11
   CTP + D-Tagatose 6-phosphate -> CDP + D-Tagatose 1,6-biphosphate  (cytosol)

10. UTP:D-Tagatose 6-phosphate 1-phosphotransferase, EC 2.7.1.11
   UTP + D-Tagatose 6-phosphate -> UDP + D-Tagatose 1,6-biphosphate  (cytosol)

11. Protein-N(pai)-phosphohistidine:N-Acetyl-D-galactosamine, EC 2.7.1.69
   H+ + N-Acetyl-D-chondrosamine + Protein N-pros-phosphohistidine -> N-Acetyl-D-galactosamine 6-phosphate + Protein histidine  (cytosol)